Organism: Macellibacteroides fermentans. Proteins placed by automatic annotation (unreviewed entries).

Member: lipid IVA 3-deoxy-D-manno-octulosonic acid transferase (EC 2.4.99.12). Genes: SAMN05660349_02369 (A0A1T5DB09), F5613_001196 (A0A8E2D4R1)
  lipid IVA (E. coli) + CMP-3-deoxy-beta-D-manno-octulosonate = alpha-Kdo-(2->6)-lipid IVA (E. coli) + CMP + H(+) [RHEA:28066]

Pathway: LPS core biosynthesis (bacterial outer membrane biogenesis) in Macellibacteroides fermentans.
